Organism: Caulobacter vibrioides CB15, genome GCF_000006905.1 (Alphaproteobacteria); 9 of 12 orthologous groups of one pathway present.

- AtpA, FoF1-type ATP synthase, alpha subunit (COG0056; EC 7.1.2.2): CC_RS18000 (WP_010921278.1, 510 aa)
  ATP + H2O + 4 H(+)(in) = ADP + phosphate + 5 H(+)(out)
- AtpD, FoF1-type ATP synthase, beta subunit (COG0055; EC 7.1.2.2): CC_RS17990 (WP_010921276.1, 539 aa)
  ATP + H2O + 4 H(+)(in) = ADP + phosphate + 5 H(+)(out)
- AtpG, FoF1-type ATP synthase, gamma subunit (COG0224; EC 7.1.2.2): CC_RS17995 (WP_010921277.1, 291 aa)
  ATP + H2O + 4 H(+)(in) = ADP + phosphate + 5 H(+)(out)
- AtpH, FoF1-type ATP synthase, delta subunit (COG0712; EC 7.1.2.2): CC_RS18005 (WP_010921279.1, 184 aa)
  ATP + H2O + 4 H(+)(in) = ADP + phosphate + 5 H(+)(out)
- AtpC, FoF1-type ATP synthase, epsilon subunit (COG0355; EC 7.1.2.2): CC_RS17980 (WP_010921274.1, 86 aa)
  ATP + H2O + 4 H(+)(in) = ADP + phosphate + 5 H(+)(out)
- AtpB, FoF1-type ATP synthase, membrane subunit a (COG0356; EC 7.1.2.2): CC_RS01905 (WP_010918256.1, 253 aa)
  ATP + H2O + 4 H(+)(in) = ADP + phosphate + 5 H(+)(out)
- AtpF, FoF1-type ATP synthase, membrane subunit b or b' (COG0711; EC 7.1.2.2): CC_RS01890 (WP_010918254.1, 169 aa), CC_RS01895 (WP_010918255.1, 177 aa)
  ATP + H2O + 4 H(+)(in) = ADP + phosphate + 5 H(+)(out)
- AtpE, FoF1-type ATP synthase, membrane subunit c/Archaeal/vacuolar-type H+-ATPase, subunit K (COG0636; EC 7.1.2.2): CC_RS01900 (WP_004615714.1, 74 aa)
  ATP + H2O + 4 H(+)(in) = ADP + phosphate + 5 H(+)(out)
- AtpZ, FoF1-type ATP synthase AtpZ/Atp1/AtpQ subunit, putative Ca2+/Mg2+ transporter (COG5336; EC 7.1.2.2): CC_RS01910 (WP_010918257.1, 126 aa)
  ATP + H2O + 4 H(+)(in) = ADP + phosphate + 5 H(+)(out)
Not found in this genome: AtpI (COG3312), Atp1 (COG5756), AtpR (COG5757)

Pathway or system: FoF1-type ATP synthase.
